A KEGG organism pathway
Organism: Rhodothermus marinus DSM 4252 (Prokaryotes > Bacteria > Rhodothermota > Rhodothermus)
Genes are placed on KEGG's reference pathway by orthology. The organism may not use every step.

Reaction sequence 1 (genes listed for only part of it):
(1) Tetrahydrofolate <=> 5,10-Methylenetetrahydrofolate. 5,10-Methylenetetrahydrofolate + Glycine + H2O <=> Tetrahydrofolate + L-Serine (R00945, EC 2.1.2.1). Catalysed by glycine hydroxymethyltransferase: Rmar_0127.
(2) 5,10-Methylenetetrahydrofolate <=> 5,10-Methenyltetrahydrofolate. 5,10-Methylenetetrahydrofolate + NADP+ <=> 5,10-Methenyltetrahydrofolate + NADPH (R01220, EC 1.5.1.5). Catalysed by methylenetetrahydrofolate dehydrogenase (NADP+) / methenyltetrahydrofolate cyclohydrolase: Rmar_0952.
(3) 5,10-Methenyltetrahydrofolate <=> 10-Formyltetrahydrofolate. 5,10-Methenyltetrahydrofolate + H2O <=> 10-Formyltetrahydrofolate + H+ (R01655, EC 3.5.4.9). Catalysed by methylenetetrahydrofolate dehydrogenase (NADP+) / methenyltetrahydrofolate cyclohydrolase: Rmar_0952.
(4) 10-Formyltetrahydrofolate <=> Tetrahydrofolate. Reaction R00943. No gene is listed for this step.

Further reactions:
  5-Methyltetrahydrofolate <=> Tetrahydrofolate. 5-Methyltetrahydrofolate + L-Homocysteine <=> Tetrahydrofolate + L-Methionine (R00946, EC 2.1.1.13). Catalysed by 5-methyltetrahydrofolate--homocysteine methyltransferase: Rmar_2433.
  Tetrahydrofolate <=> 5,10-Methylenetetrahydrofolate. [Protein]-S8-aminomethyldihydrolipoyllysine + Tetrahydrofolate <=> Dihydrolipoylprotein + 5,10-Methylenetetrahydrofolate + Ammonia (R04125, EC 2.1.2.10). Catalysed by glycine cleavage system T protein (aminomethyltransferase): Rmar_1804.
  5,10-Methylenetetrahydrofolate <=> Dihydrofolate. dUMP + 5,10-Methylenetetrahydrofolate <=> Dihydrofolate + dTMP (R02101, EC 2.1.1.45). Catalysed by thymidylate synthase: Rmar_0340.
  Dihydrofolate <=> Tetrahydrofolate. Tetrahydrofolate + NAD+ <=> Dihydrofolate + NADH + H+ (R00936, EC 1.5.1.3). Catalysed by dihydrofolate reductase: Rmar_0341.
  Dihydrofolate <=> Tetrahydrofolate. Tetrahydrofolate + NADP+ <=> Dihydrofolate + NADPH + H+ (R00939, EC 1.5.1.3). Catalysed by dihydrofolate reductase: Rmar_0341.
  5,10-Methylenetetrahydrofolate => 5-Methyltetrahydrofolate. 5-Methyltetrahydrofolate + NAD+ <=> 5,10-Methylenetetrahydrofolate + NADH + H+ (R07168, EC 1.5.1.54). Catalysed by methylenetetrahydrofolate reductase (NADH): Rmar_0234.
  5,10-Methenyltetrahydrofolate => Folinic acid. Folinic acid <=> 5,10-Methenyltetrahydrofolate + H2O (R02300, EC 2.1.2.10). Catalysed by glycine cleavage system T protein (aminomethyltransferase): Rmar_1804.
  Folinic acid => 5,10-Methenyltetrahydrofolate. ATP + Folinic acid + H+ <=> ADP + Orthophosphate + 5,10-Methenyltetrahydrofolate (R02301, EC 6.3.3.2). Catalysed by 5-formyltetrahydrofolate cyclo-ligase: Rmar_1025.
  5,10-Methenyltetrahydrofolate => Tetrahydrofolate. 5'-Phosphoribosylglycinamide + 5,10-Methenyltetrahydrofolate + H2O <=> 5'-Phosphoribosyl-N-formylglycinamide + Tetrahydrofolate (R04326, EC 2.1.2.2). Catalysed by phosphoribosylglycinamide formyltransferase 1: Rmar_1872.
  10-Formyltetrahydrofolate => Tetrahydrofolate. L-Methionyl-tRNA + 10-Formyltetrahydrofolate <=> Tetrahydrofolate + N-Formylmethionyl-tRNA (R03940, EC 2.1.2.9). Catalysed by methionyl-tRNA formyltransferase: Rmar_2549.
  10-Formyltetrahydrofolate <=> Tetrahydrofolate. 10-Formyltetrahydrofolate + 5'-Phosphoribosylglycinamide <=> Tetrahydrofolate + 5'-Phosphoribosyl-N-formylglycinamide (R04325, EC 2.1.2.2). Catalysed by phosphoribosylglycinamide formyltransferase 1: Rmar_1872.
  10-Formyltetrahydrofolate <=> Tetrahydrofolate. 10-Formyltetrahydrofolate + 1-(5'-Phosphoribosyl)-5-amino-4-imidazolecarboxamide <=> Tetrahydrofolate + 1-(5'-Phosphoribosyl)-5-formamido-4-imidazolecarboxamide (R04560, EC 2.1.2.3). Catalysed by phosphoribosylaminoimidazolecarboxamide formyltransferase / IMP cyclohydrolase: Rmar_1873.
  Folate => Tetrahydrofolate. Tetrahydrofolate + 2 NAD+ <=> Folate + 2 NADH + 2 H+ (R00937, EC 1.5.1.3). Catalysed by dihydrofolate reductase: Rmar_0341.
  Folate => Tetrahydrofolate. Tetrahydrofolate + 2 NADP+ <=> Folate + 2 NADPH + 2 H+ (R00940, EC 1.5.1.3). Catalysed by dihydrofolate reductase: Rmar_0341.
  Folate <=> Dihydrofolate. Dihydrofolate + NAD+ <=> Folate + NADH + H+ (R02235, EC 1.5.1.3). Catalysed by dihydrofolate reductase: Rmar_0341.
  Folate <=> Dihydrofolate. Dihydrofolate + NADP+ <=> Folate + NADPH + H+ (R02236, EC 1.5.1.3). Catalysed by dihydrofolate reductase: Rmar_0341.

This pathway is One carbon pool by folate - Rhodothermus marinus DSM 4252.
KEGG pathway rmr00670
Class: Metabolism > Metabolism of cofactors and vitamins

Modules complete in this genome:
  Tetrahydrofolate biosynthesis, GTP => THF (M00126)
  Glycine cleavage system (M00621)
